Pathway: altered vascular endothelial growth factor signaling pathway
Species: Canis lupus familiaris
Database: Rat Genome Database Pathway Ontology annotations
Description: A VEGF mediated pathway that deviates from what its normal course should be. Aberrant VEGF mediated pathways have been implicated in a number of human cancers. Upregulation of VEGF expression is associated with cancer and tumor growth.
Identifier: PW:0000350
Parent terms: is a vascular endothelial growth factor signaling pathway; is a altered growth factor signaling pathway; is a altered cardiovascular system homeostasis pathway
Child terms with annotated genes: altered vascular endothelial growth factor signaling pathway involving the main players (3); altered vascular endothelial growth factor signaling pathway involving proteins affecting its expression (2)
Evidence codes: ISO sequence orthology

Genes annotated directly (1):
- FLT4 (fms related receptor tyrosine kinase 4): ISO PMID:15563310

Further genes annotated to more specific terms (2):
KDR VEGFA
